A KEGG organism pathway
Organism: Pseudomonas ogarae SWRI108 (Prokaryotes > Bacteria > other Gammaproteobacteria > Pseudomonas)
Derived from the reference map by orthology, which does not show that the pathway is active here.

[Reaction sequence 1]
Step 1: Cob(II)yrinate a,c diamide => Adenosyl cobyrinate a,c diamide. 2 ATP + 2 Cob(II)yrinate a,c diamide + [Reduced NADPH---hemoprotein reductase] <=> 2 Triphosphate + 2 Adenosyl cobyrinate a,c diamide + [Oxidized NADPH---hemoprotein reductase] (R12184, EC 2.5.1.17). Catalysed by cob(I)alamin adenosyltransferase: HU749_023520; cob(I)alamin adenosyltransferase: cobO (HU749_022445).
Step 2: Adenosyl cobyrinate a,c diamide => Adenosyl cobyrinate hexaamide. Adenosyl cobyrinate a,c diamide + 4 L-Glutamine + 4 ATP + 4 H2O <=> Adenosyl cobyrinate hexaamide + 4 L-Glutamate + 4 Orthophosphate + 4 ADP (R05225, EC 6.3.5.10). Catalysed by adenosylcobyric acid synthase: HU749_022420.
Step 3: Adenosyl cobyrinate hexaamide => Adenosyl cobinamide. ATP + Adenosyl cobyrinate hexaamide + (R)-1-Aminopropan-2-ol <=> ADP + Orthophosphate + Adenosyl cobinamide (R07302, EC 6.3.1.10). Catalysed by cobalamin biosynthesis protein CobC: cobD (HU749_022425); adenosylcobinamide-phosphate synthase: cbiB (HU749_022430).
Step 4: Adenosyl cobinamide => Adenosyl cobinamide phosphate. Adenosyl cobinamide + ATP <=> Adenosyl cobinamide phosphate + ADP (R05221, EC 2.7.1.156). Catalysed by adenosylcobinamide kinase / adenosylcobinamide-phosphate guanylyltransferase: cobU (HU749_022415). Alternatively: Adenosyl cobinamide + GTP <=> Adenosyl cobinamide phosphate + GDP (R06558, EC 2.7.1.156). Catalysed by adenosylcobinamide kinase / adenosylcobinamide-phosphate guanylyltransferase: cobU.
- Alternative to steps 3-4: Adenosyl cobyrinate hexaamide => Adenosyl cobinamide phosphate. Adenosyl cobyrinate hexaamide + D-1-Aminopropan-2-ol O-phosphate + ATP <=> Adenosyl cobinamide phosphate + ADP + Orthophosphate (R06529, EC 6.3.1.10). Catalysed by cobalamin biosynthesis protein CobC: cobD; adenosylcobinamide-phosphate synthase: cbiB.
Step 5: Adenosyl cobinamide phosphate => Adenosine-GDP-cobinamide. Adenosyl cobinamide phosphate + GTP <=> Adenosine-GDP-cobinamide + Diphosphate (R05222, EC 2.7.7.62). Catalysed by adenosylcobinamide kinase / adenosylcobinamide-phosphate guanylyltransferase: cobU.
Step 6: New starting compound: Dimethylbenzimidazole => N1-(5-Phospho-alpha-D-ribosyl)-5,6-dimethylbenzimidazole. Nicotinate D-ribonucleotide + Dimethylbenzimidazole <=> Nicotinate + N1-(5-Phospho-alpha-D-ribosyl)-5,6-dimethylbenzimidazole + H+ (R04148, EC 2.4.2.21). Catalysed by nicotinate-nucleotide--dimethylbenzimidazole phosphoribosyltransferase: cobT (HU749_022410).
Step 7: N1-(5-Phospho-alpha-D-ribosyl)-5,6-dimethylbenzimidazole => alpha-Ribazole. N1-(5-Phospho-alpha-D-ribosyl)-5,6-dimethylbenzimidazole + H2O <=> alpha-Ribazole + Orthophosphate (R04594, EC 3.1.3.73). Catalysed by alpha-ribazole phosphatase: HU749_022405.
Step 8: Adenosine-GDP-cobinamide + alpha-Ribazole => Cobamide coenzyme. Cobamide coenzyme + GMP <=> Adenosine-GDP-cobinamide + alpha-Ribazole (R05223, EC 2.7.8.26). Catalysed by adenosylcobinamide-GDP ribazoletransferase: HU749_022400.

[Reaction sequence 2 (genes listed for only part of it)]
Step 1: Uroporphyrinogen III => Precorrin 2. 2 S-Adenosyl-L-methionine + Uroporphyrinogen III <=> 2 S-Adenosyl-L-homocysteine + Precorrin 2 (R03194, EC 2.1.1.107). Catalysed by uroporphyrin-III C-methyltransferase / precorrin-2 dehydrogenase / sirohydrochlorin ferrochelatase: cysG (HU749_018895); uroporphyrin-III C-methyltransferase: cobA (HU749_010050), cobA (HU749_017140); uroporphyrin-III C-methyltransferase: HU749_028980.
Step 2: Precorrin 2 => Sirohydrochlorin. Precorrin 2 + NAD+ <=> Sirohydrochlorin + NADH + H+ (R03947, EC 1.3.1.76). Catalysed by uroporphyrin-III C-methyltransferase / precorrin-2 dehydrogenase / sirohydrochlorin ferrochelatase: cysG.
Step 3: Sirohydrochlorin => Cobalt-sirohydrochlorin. Reaction R05807. No gene is listed for this step.
Step 4: Cobalt-sirohydrochlorin => Cobalt-factor III. Cobalt-sirohydrochlorin + S-Adenosyl-L-methionine <=> Cobalt-factor III + S-Adenosyl-L-homocysteine (R05808, EC 2.1.1.151). Catalysed by precorrin-2/cobalt-factor-2 C20-methyltransferase: HU749_004165.
Step 5: Cobalt-factor III => Cobalt-precorrin 4. S-Adenosyl-L-methionine + Cobalt-factor III + Reduced acceptor <=> S-Adenosyl-L-homocysteine + Cobalt-precorrin 4 + Acceptor (R11580, EC 2.1.1.272). Catalysed by cobalt-precorrin 5A hydrolase / cobalt-factor III methyltransferase / precorrin-3B C17-methyltransferase: cobJ (HU749_004170).
Step 6: Cobalt-precorrin 4 => Cobalt-precorrin 5A. Cobalt-precorrin 4 + S-Adenosyl-L-methionine <=> Cobalt-precorrin 5A + S-Adenosyl-L-homocysteine (R05810, EC 2.1.1.271). Catalysed by precorrin-4/cobalt-precorrin-4 C11-methyltransferase: cobM (HU749_011540).
Step 7: Cobalt-precorrin 5A => Cobalt-precorrin 5B. Cobalt-precorrin 5A + H2O <=> Cobalt-precorrin 5B + Acetaldehyde (R07772, EC 3.7.1.12). Catalysed by cobalt-precorrin 5A hydrolase: HU749_011545; cobalt-precorrin 5A hydrolase / cobalt-factor III methyltransferase / precorrin-3B C17-methyltransferase: cobJ.
Step 8: Cobalt-precorrin 5B => Cobalt-precorrin 6. Cobalt-precorrin 5B + S-Adenosyl-L-methionine <=> Cobalt-precorrin 6 + S-Adenosyl-L-homocysteine (R07773, EC 2.1.1.195). Catalysed by cobalt-precorrin-5B (C1)-methyltransferase: HU749_004145.
Step 9: Cobalt-precorrin 6 => Cobalt-dihydro-precorrin 6. Cobalt-precorrin 6 + NADH + H+ <=> Cobalt-dihydro-precorrin 6 + NAD+ (R05812, EC 1.3.1.106). Catalysed by precorrin-6A/cobalt-precorrin-6A reductase: HU749_004140.
Step 10: Cobalt-dihydro-precorrin 6 => Cobalt-precorrin 7. Cobalt-dihydro-precorrin 6 + S-Adenosyl-L-methionine <=> Cobalt-precorrin 7 + S-Adenosyl-L-homocysteine + CO2 (R07774, EC 2.1.1.196). Catalysed by precorrin-6B C5,15-methyltransferase / cobalt-precorrin-6B C5,C15-methyltransferase: cbiE (HU749_004150).
Step 11: Cobalt-precorrin 7 => Cobalt-precorrin 8. Cobalt-precorrin 7 + S-Adenosyl-L-methionine <=> Cobalt-precorrin 8 + S-Adenosyl-L-homocysteine (R07775, EC 2.1.1.289). Catalysed by precorrin-6B C5,15-methyltransferase / cobalt-precorrin-6B C5,C15-methyltransferase: cbiE.
Step 12: Cobalt-precorrin 8 <=> Cobyrinate (R05814, EC 5.4.99.60). Catalysed by precorrin-8X/cobalt-precorrin-8 methylmutase: HU749_004160.
Step 13: Cobyrinate => Cob(II)yrinate a,c diamide. Cobyrinate + 2 L-Glutamine + 2 ATP + 2 H2O <=> Cob(II)yrinate a,c diamide + 2 L-Glutamate + 2 ADP + 2 Orthophosphate (R05815, EC 6.3.5.11). Catalysed by cobyrinic acid a,c-diamide synthase: HU749_022440.

[Reaction sequence 3]
Step 1: Uroporphyrinogen III => Precorrin 2. Reaction R03194 (cysG, cobA, HU749_028980), as in step 1 of reaction sequence 2.
Step 2: Precorrin 2 => Precorrin 3A. S-Adenosyl-L-methionine + Precorrin 2 <=> S-Adenosyl-L-homocysteine + Precorrin 3A + H+ (R03948, EC 2.1.1.130). Catalysed by precorrin-2/cobalt-factor-2 C20-methyltransferase: HU749_004165.
Step 3: Precorrin 3A => Precorrin 3B. Precorrin 3A + Oxygen + NADH + H+ <=> Precorrin 3B + NAD+ + H2O (R05217, EC 1.14.13.83). Catalysed by precorrin-3B synthase: cobG (HU749_004155).
Step 4: Precorrin 3B => Precorrin 4. S-Adenosyl-L-methionine + Precorrin 3B <=> S-Adenosyl-L-homocysteine + Precorrin 4 (R05180, EC 2.1.1.131). Catalysed by cobalt-precorrin 5A hydrolase / cobalt-factor III methyltransferase / precorrin-3B C17-methyltransferase: cobJ.
Step 5: Precorrin 4 => Precorrin 5. S-Adenosyl-L-methionine + Precorrin 4 <=> S-Adenosyl-L-homocysteine + Precorrin 5 (R05181, EC 2.1.1.133). Catalysed by precorrin-4/cobalt-precorrin-4 C11-methyltransferase: cobM.
Step 6: Precorrin 5 => Precorrin 6X. Precorrin 6X + Acetate + S-Adenosyl-L-homocysteine <=> Precorrin 5 + S-Adenosyl-L-methionine + H2O (R05219, EC 2.1.1.152). Catalysed by precorrin-6A synthase: cobF (HU749_011120).
Step 7: Precorrin 6X => Precorrin 6Y. Precorrin 6Y + NADP+ <=> Precorrin 6X + NADPH + H+ (R05150, EC 1.3.1.54). Catalysed by precorrin-6A/cobalt-precorrin-6A reductase: HU749_004140.
Step 8: Precorrin 6Y => Precorrin 8X. 2 S-Adenosyl-L-methionine + Precorrin 6Y <=> 2 S-Adenosyl-L-homocysteine + Precorrin 8X + CO2 (R05149, EC 2.1.1.132). Catalysed by precorrin-6B C5,15-methyltransferase / cobalt-precorrin-6B C5,C15-methyltransferase: cbiE.
Step 9: Precorrin 8X <=> Hydrogenobyrinate (R05177, EC 5.4.99.61). Catalysed by precorrin-8X/cobalt-precorrin-8 methylmutase: HU749_004160.
Step 10: Hydrogenobyrinate => Hydrogenobyrinate a,c diamide. Hydrogenobyrinate + 2 L-Glutamine + 2 ATP + 2 H2O <=> Hydrogenobyrinate a,c diamide + 2 Orthophosphate + 2 L-Glutamate + 2 ADP (R05224, EC 6.3.5.9). Catalysed by cobyrinic acid a,c-diamide synthase: HU749_022440.
Step 11: Hydrogenobyrinate a,c diamide => Cob(II)yrinate a,c diamide. Hydrogenobyrinate a,c diamide + Cobalt ion + ATP + H2O <=> Cob(II)yrinate a,c diamide + Orthophosphate + ADP + H+ (R05227, EC 6.6.1.2). Catalysed by cobaltochelatase CobN: cobN (HU749_011565).

[Reaction sequence 4 (genes listed for only part of it)]
Step 1: L-Glutamate => L-Glutamyl-tRNA(Glu). tRNA(Glu) + L-Glutamate + ATP <=> L-Glutamyl-tRNA(Glu) + Diphosphate + AMP (R05578, EC 6.1.1.17). Catalysed by glutamyl-tRNA synthetase: gltX (HU749_020315).
Step 2: L-Glutamyl-tRNA(Glu) => (S)-4-Amino-5-oxopentanoate. L-Glutamyl-tRNA(Glu) + NADPH + H+ <=> (S)-4-Amino-5-oxopentanoate + tRNA(Glu) + NADP+ (R04109, EC 1.2.1.70). Catalysed by glutamyl-tRNA reductase: hemA (HU749_025040).
Step 3: (S)-4-Amino-5-oxopentanoate => 5-Aminolevulinate. 5-Aminolevulinate <=> (S)-4-Amino-5-oxopentanoate (R02272, EC 5.4.3.8). Catalysed by glutamate-1-semialdehyde 2,1-aminomutase: hemL (HU749_026080).
Step 4: 5-Aminolevulinate => Porphobilinogen. 2 5-Aminolevulinate <=> Porphobilinogen + 2 H2O (R00036, EC 4.2.1.24). Catalysed by porphobilinogen synthase: hemB (HU749_011205), hemB (HU749_028885).
Step 5: Porphobilinogen => Hydroxymethylbilane. 4 Porphobilinogen + H2O <=> Hydroxymethylbilane + 4 Ammonia (R00084, EC 2.5.1.61). Catalysed by hydroxymethylbilane synthase: hemC (HU749_028985).
Step 6: Hydroxymethylbilane => Uroporphyrinogen III. Reaction R03165. No gene is listed for this step.
Step 7: Uroporphyrinogen III => Coproporphyrinogen III. Uroporphyrinogen III <=> Coproporphyrinogen III + 4 CO2 (R03197, EC 4.1.1.37). Catalysed by uroporphyrinogen decarboxylase: hemE (HU749_003145).
Step 8: Coproporphyrinogen III => Protoporphyrinogen IX. Coproporphyrinogen III + Oxygen <=> Protoporphyrinogen IX + 2 CO2 + 2 H2O (R03220, EC 1.3.3.3). Catalysed by coproporphyrinogen III oxidase: hemF (HU749_001215). Alternatively: Coproporphyrinogen III + 2 S-Adenosyl-L-methionine <=> Protoporphyrinogen IX + 2 CO2 + 2 L-Methionine + 2 5'-Deoxyadenosine (R06895, EC 1.3.98.3). Catalysed by oxygen-independent coproporphyrinogen III oxidase: hemN (HU749_010375), HU749_015290, hemN (HU749_015295).
Step 9: Protoporphyrinogen IX => Protoporphyrin. Protoporphyrinogen IX + 3 Acceptor <=> Protoporphyrin + 3 Reduced acceptor (R12605, EC 1.3.99.-). Catalysed by protoporphyrinogen IX oxidase: hemJ (HU749_027050).
Step 10: Protoporphyrin => Heme. Protoporphyrin + Fe2+ <=> Heme + 2 H+ (R00310, EC 4.98.1.1). Catalysed by protoporphyrin/coproporphyrin ferrochelatase: hemH (HU749_024975).

[Further reactions]
- Coproporphyrin III => Fe-coproporphyrin III. Fe-coproporphyrin III + 2 H+ <=> Coproporphyrin III + Fe2+ (R11329, EC 4.99.1.9). Catalysed by protoporphyrin/coproporphyrin ferrochelatase: hemH.
- Sirohydrochlorin => Siroheme. Siroheme + 2 H+ <=> Fe2+ + Sirohydrochlorin (R02864, EC 4.99.1.4). Catalysed by uroporphyrin-III C-methyltransferase / precorrin-2 dehydrogenase / sirohydrochlorin ferrochelatase: cysG.
- Siroheme => 12,18-Didecarboxysiroheme. Siroheme <=> 12,18-Didecarboxysiroheme + 2 CO2 (R12000, EC 4.1.1.111). Catalysed by siroheme decarboxylase: HU749_017115, HU749_017120, HU749_017125, HU749_017130.
- Cob(I)yrinate a,c diamide => Adenosyl cobyrinate a,c diamide. Cob(I)yrinate a,c diamide + ATP <=> Adenosyl cobyrinate a,c diamide + Triphosphate (R05220, EC 2.5.1.17). Catalysed by cob(I)alamin adenosyltransferase: HU749_023520; cob(I)alamin adenosyltransferase: cobO.
- Uroporphyrinogen I => Coproporphyrinogen I. Uroporphyrinogen I <=> Coproporphyrinogen I + 4 CO2 (R04972, EC 4.1.1.37). Catalysed by uroporphyrinogen decarboxylase: hemE.
- Protoporphyrin => Magnesium protoporphyrin. ATP + Protoporphyrin + Magnesium cation + H2O <=> ADP + Orthophosphate + Magnesium protoporphyrin + 2 H+ (R03877, EC 6.6.1.1). Catalysed by magnesium chelatase subunit I: HU749_011570.
- Fe2+ => Fe3+. Oxygen + 4 Fe2+ + 4 H+ <=> 4 Fe3+ + 2 H2O (R00078, EC 1.16.3.1). Catalysed by bacterioferritin: HU749_003990, bfr (HU749_023210), bfr (HU749_026750).
- Heme => Heme O. Heme + H2O + trans,trans-Farnesyl diphosphate <=> Heme O + Diphosphate (R07411, EC 2.5.1.141). Catalysed by heme o synthase: cyoE (HU749_001330), cyoE (HU749_024560).
- Heme O => Heme A. Heme O + H2O + 2 Acceptor <=> Heme A + 2 Reduced acceptor (R07412, EC 1.17.99.9). Catalysed by heme a synthase: HU749_001335.
- Heme => Biliverdin-IX-delta + Fe2+. Heme + 3 Reduced acceptor + 3 Oxygen <=> Biliverdin-IX-delta + CO + Fe2+ + 3 Acceptor + 3 H2O (R11816, EC 1.14.99.58). Catalysed by heme oxygenase (biliverdin-IX-beta and delta-forming): HU749_007580; heme oxygenase (biliverdin-IX-beta and delta-forming): HU749_023115.
- Heme => Biliverdin-IX-beta + Fe2+. Heme + 3 Reduced acceptor + 3 Oxygen <=> Biliverdin-IX-beta + CO + Fe2+ + 3 Acceptor + 3 H2O (R11817, EC 1.14.99.58). Catalysed by heme oxygenase (biliverdin-IX-beta and delta-forming): HU749_007580; heme oxygenase (biliverdin-IX-beta and delta-forming): HU749_023115.
- Dihydro-heme d1 => Heme d1. Dihydro-heme d1 + Acceptor <=> Heme d1 + Reduced acceptor (R12698). Catalysed by dihydro-heme d1 dehydrogenase: HU749_017145.
- Cob(I)alamin => Cobamide coenzyme. ATP + Cob(I)alamin <=> Triphosphate + Cobamide coenzyme (R01492, EC 2.5.1.17). Catalysed by cob(I)alamin adenosyltransferase: HU749_023520; cob(I)alamin adenosyltransferase: cobO.
- Cobinamide => Adenosyl cobinamide. ATP + Cobinamide <=> Triphosphate + Adenosyl cobinamide (R07268, EC 2.5.1.17). Catalysed by cob(I)alamin adenosyltransferase: HU749_023520; cob(I)alamin adenosyltransferase: cobO.

[Compounds on the reference map, across all species]
L-Glutamate; Heme; Glycine; L-Threonine; Cobamide coenzyme; 5-Aminolevulinate; Bilirubin; Biliverdin; Cytochrome c; Cob(II)alamin; Siroheme; Cob(I)alamin; Porphobilinogen; Aquacob(III)alamin; Hydroxymethylbilane; Uroporphyrinogen III; Protoporphyrinogen IX; Hemoglobin; Chlorophyllide; Protoporphyrin; Precorrin 2; Uroporphyrin III; 4,5-Dioxopentanoate; Cyanocobalamin; Protochlorophyllide; L-Glutamyl-tRNA(Glu); Transferrin[Fe(II)]2; Dimethylbenzimidazole; Transferrin[Fe(III)]2; (R)-1-Aminopropan-2-ol; Coproporphyrinogen III; Aminoimidazole ribotide; Magnesium protoporphyrin; (S)-4-Amino-5-oxopentanoate; D-1-Aminopropan-2-ol O-phosphate; Magnesium protoporphyrin monomethyl ester; N1-(5-Phospho-alpha-D-ribosyl)-5,6-dimethylbenzimidazole; Chlorophyll a; Chlorophyll b; Uroporphyrinogen I; Uroporphyrin I; Coproporphyrinogen I; Coproporphyrin I; Coproporphyrin III; Precorrin 3A; Cobyrinate; Cobinamide; alpha-Ribazole; Coenzyme F430; Sirohydrochlorin; Apoferritin; Apotransferrin; Oxyhemoglobin; Myoglobin; Cytochrome a; Catalase; Peroxidase; (3Z)-Phycocyanobilin; Bilirubin beta-diglucuronide; L-Urobilinogen; I-Urobilinogen; D-Urobilinogen; L-Urobilin; Urobilin; D-Urobilin; Pheophytin a; Bacteriopheophytin; (3Z)-Phycoerythrobilin; (3Z)-Phytochromobilin; Precorrin 6Y; Precorrin 6X; Hydrogenobyrinate; Precorrin 3B; Precorrin 4; Precorrin 8X; Precorrin 5; Hydrogenobyrinate a,c diamide; Cob(II)yrinate a,c diamide; Cob(I)yrinate a,c diamide; Adenosyl cobyrinate a,c diamide; Adenosyl cobyrinate hexaamide; Adenosyl cobinamide; Adenosyl cobinamide phosphate; Adenosine-GDP-cobinamide; Bacteriochlorophyll a; Bacteriochlorophyll b; Cobalt-sirohydrochlorin; Cobalt-precorrin 4; Cobalt-precorrin 6; Cobalt-dihydro-precorrin 6; Cobalt-precorrin 8; 15,16-Dihydrobiliverdin; 13(1)-Hydroxy-magnesium-protoporphyrin IX 13-monomethyl ester; 13(1)-Oxo-magnesium-protoporphyrin IX 13-monomethyl ester; Divinylprotochlorophyllide; Divinyl chlorophyllide a; Divinylchlorophyll a; Zn-Bacteriochlorophyll a; L-Threonine O-3-phosphate; Fe2+; Fe3+; Heme A; Heme O; Cobalt-precorrin 5A; Cobalt-precorrin 5B; Cobalt-precorrin 7; 7(1)-Hydroxychlorophyllide a; Chlorophyllide b; Cobalt-factor III; Pheophorbide a; Red chlorophyll catabolite; Pyropheophorbide a; Primary fluorescent chlorophyll catabolite; 7(1)-Hydroxychlorophyll a; 3-Vinylbacteriochlorophyllide a; 3-Hydroxyethylbacteriochlorophyllide a; 3-Hydroxyethylchlorophyllide a; Bacteriochlorophyllide a; Bacteriochlorophyllide b; 8-Ethyl-12-methyl-3-vinylbacteriochlorophyllide d; Bacteriochlorophyllide d; Bacteriochlorophyllide c; Bacteriochlorophyll d; Bacteriochlorophyll c; Ferritin; 5-Oxo-delta-bilirubin; Geranylgeranyl bacteriochlorophyllide a; Fe-coproporphyrin III; 8,12-Diethyl-3-vinylbacteriochlorophyllide d; 12-Ethyl-8-propyl-3-vinylbacteriochlorophyllide d; 12-Ethyl-8-isobutyl-3-vinylbacteriochlorophyllide d; 8-Ethyl-12-methylbacteriochlorophyllide d; 8,12-Diethylbacteriochlorophyllide d; 12-Ethyl-8-propylbacteriochlorophyllide d; 12-Ethyl-8-isobutylbacteriochlorophyllide d; Geranylgeranyl bacteriochlorophyllide b; Nickel-sirohydrochlorin; Nickel-sirohydrochlorin a,c-diamide; 15,17(3)-Seco-F430-17(3)-acid; Bacteriochlorophyllide e; Biliverdin-IX-delta; Biliverdin-IX-beta; 5-Hydroxybenzimidazole; 12,18-Didecarboxysiroheme; Dihydro-heme d1; Heme d1; 5-Methoxybenzimidazole; 5-Methoxy-6-methylbenzimidazole

The pathway described above: Porphyrin metabolism - Pseudomonas ogarae SWRI108
KEGG pathway pza00860
Class: Metabolism > Metabolism of cofactors and vitamins

Porphyrins are a group of chemical compounds with the backbone ring structure consisting of four linked pyrrole units. Metal complexes of porphyrins, as well as those of corrinoids with the one-carbon shorter ring structure, play important biological roles. They include iron-containing heme, magnesium-containing chlorophyll, nickel-containing coenzyme F430 and cobalt-containing cobamide (such as vitamin B12 coenzyme) as shown in this map.

[Modules complete in this genome]
- Cobalamin biosynthesis, cobyrinate a,c-diamide => cobalamin (M00122)

[Related pathways]
- Purine metabolism; Alanine, aspartate and glutamate metabolism; Glycine, serine and threonine metabolism; Riboflavin metabolism
